Organism: Tripterygium wilfordii
Source: MapMan bin assignment (PLAZA 5.0)

Proteolytic core component ClpP1/3-6 (7):
TWI12G0437, TWI31G0696, TWI36G0307, TWI38G0988, TWI59G0892, TWI74G0782, TWI75G1411

Non-proteolytic core component ClpR (2):
TWI14G0876, TWI56G0958

Plant-specific stabilizing component ClpT (2):
TWI14G0828, TWI15G1185

Chaperone component ClpC (2):
TWI39G0664 TWI23G0413

Chaperone component ClpD (1):
TWI14G1372

Adaptor component ClpS (2):
TWI31G0653 TWI79G0122

Adaptor component ClpF (1):
TWI75G0802

MapMan bin: Protein homeostasis > proteolysis > serine-type peptidase activities > chloroplast Clp-type protease complex
Identifier: 19.4.2.9
Parent bin: Protein homeostasis > proteolysis > serine-type peptidase activities
Child terms with annotated genes: Protein homeostasis > proteolysis > serine-type peptidase activities > chloroplast Clp-type protease complex > proteolytic core component ClpP1/3-6 (7); Protein homeostasis > proteolysis > serine-type peptidase activities > chloroplast Clp-type protease complex > non-proteolytic core component ClpR (2); Protein homeostasis > proteolysis > serine-type peptidase activities > chloroplast Clp-type protease complex > plant-specific stabilizing component ClpT (2); Protein homeostasis > proteolysis > serine-type peptidase activities > chloroplast Clp-type protease complex > chaperone component ClpC (2); Protein homeostasis > proteolysis > serine-type peptidase activities > chloroplast Clp-type protease complex > chaperone component ClpD (1); Protein homeostasis > proteolysis > serine-type peptidase activities > chloroplast Clp-type protease complex > adaptor component ClpS (2); Protein homeostasis > proteolysis > serine-type peptidase activities > chloroplast Clp-type protease complex > adaptor component ClpF (1)
